Regulon: Araip.1C050 targets
Species: Arachis ipaensis
Database: PlantRegMap
Method: promoter motif matches that lie in conserved elements or pass the FunTFBS conservation filter

Targets with a functional binding site (FunTFBS) (38):
Araip.T9KCB, Araip.W6QDR, Araip.LYD5Q, Araip.54KHI, Araip.NYD43, Araip.B5PZL, Araip.K67MV, Araip.J0GLY, Araip.9CB1N, Araip.502RD, Araip.D72J4, Araip.YD443, Araip.QJ7G3, Araip.QK2D3, Araip.L5CYE, Araip.WU624, Araip.94M4C, Araip.H035B, Araip.VS6HJ, Araip.S8BBE, Araip.DWP0K, Araip.S75TL, Araip.S9VCL, Araip.HZM02, Araip.WG8PF,
Araip.YLJ2W, Araip.NYX95, Araip.AY0E9, Araip.833HW, Araip.0D0XR, Araip.KDZ35, Araip.111QN, Araip.QQY5R, Araip.I10GN, Araip.GD3PG, Araip.L5ERK, Araip.M74EB, Araip.JQQ8M

Targets with a motif in a conserved element (144):
Araip.0217G, Araip.0675S, Araip.0G30E, Araip.13BMY, Araip.187W4, Araip.1NJ8N, Araip.1S0L4, Araip.1Y9G3, Araip.2I0VZ, Araip.2M1DM, Araip.2PV38, Araip.2SJ3D, Araip.37EUG, Araip.3X1VK, Araip.4A998, Araip.4CP33, Araip.4M085, Araip.568TN, Araip.56JLH, Araip.5I8PP, Araip.5Y8KI, Araip.67C1Y, Araip.6IK4X, Araip.7274A, Araip.73ST3,
Araip.76DPT, Araip.774UX, Araip.7B62E, Araip.7IH30, Araip.7K2Y6, Araip.7Y1MG, Araip.83PVU, Araip.848BP, Araip.95LB8, Araip.95PC4, Araip.9Q46C, Araip.ALF6C, Araip.ARJ2W, Araip.AX8IF, Araip.AZ7G0, Araip.AZH1U, Araip.B06YF, Araip.B5M84, Araip.B6JKY, Araip.B8CJT, Araip.BL1CU, Araip.BUW8Q, Araip.BZS09, Araip.CH2TU, Araip.CIV3Y,
Araip.CVD1W, Araip.D6WDG, Araip.D6XCT, Araip.DH7JW, Araip.DP0N5, Araip.DXM9R, Araip.DYI0V, Araip.E87WN, Araip.EDI4B, Araip.FMQ8F, Araip.FPQ85, Araip.FQ90S, Araip.FU2FP, Araip.GB59K, Araip.GC0HR, Araip.GF19C, Araip.GGW4P, Araip.GY0P0, Araip.H1403, Araip.H9R81, Araip.HD59T, Araip.HVP05, Araip.I53JU, Araip.IFP77, Araip.IMS63,
Araip.IUR9I, Araip.IY0UZ, Araip.J1GUG, Araip.J6DER, Araip.JB4PG, Araip.JCD9L, Araip.JRN7V, Araip.K50Y0, Araip.KJS5P, Araip.KVB6S, Araip.KX3VJ, Araip.L3K21, Araip.L7GWC, Araip.L8NZD, Araip.M4GEB, Araip.M6JV5, Araip.MC3E6, Araip.MH73W, Araip.MKD8Z, Araip.NUV8F, Araip.P4Q3J, Araip.P553U, Araip.PAJ8W, Araip.PGJ1K, Araip.PY45A,
Araip.QI56S, Araip.QL8C7, Araip.QUV60, Araip.R9PC3, Araip.RCT1Q, Araip.RH3LE, Araip.RHR6U, Araip.RLM8X, Araip.S2CW5, Araip.S6N05, Araip.SGS4X, Araip.SH6Q8, Araip.SJ708, Araip.T00RM, Araip.T38YK, Araip.T43XR, Araip.TDI8T, Araip.TDQ1C, Araip.TFV2J, Araip.TQ5RK, Araip.U15FR, Araip.U19Z4, Araip.UGE0Z, Araip.V1C8T, Araip.V3CJ6,
Araip.V9S7Z, Araip.VI2BV, Araip.W78MR, Araip.WLQ5J, Araip.X0AUJ, Araip.X1FMY, Araip.XAL5H, Araip.XK8YV, Araip.XXK30, Araip.Y2TM4, Araip.Y6XD1, Araip.YRW6P, Araip.YUI9C, Araip.Z24SH, Araip.Z2B8F, Araip.Z6IWN, Araip.ZHD9F, Araip.ZWF74, Araip.ZYP3T
